# Base excision repair - Methanocella conradii
KEGG pathway mez03410
Organism: Methanocella conradii (Prokaryotes > Archaea > Methanobacteriota > Methanocella)
Derived from the reference map by orthology, which does not show that the pathway is active here.
Class: Genetic Information Processing > Replication and repair

Base excision repair (BER) is the predominant DNA damage repair pathway for the processing of small base lesions, derived from oxidation and alkylation damages. BER is normally defined as DNA repair initiated by lesion-specific DNA glycosylases and completed by either of the two sub-pathways: short-patch BER where only one nucleotide is replaced and long-patch BER where 2-13 nucleotides are replaced. Each sub-pathway of BER relies on the formation of protein complexes that assemble at the site of the DNA lesion and facilitate repair in a coordinated fashion. This process of complex formation appears to provide an increase in specificity and efficiency to the BER pathway, thereby facilitating the maintenance of genome integrity by preventing the accumulation of highly toxic repair intermediates.

## Genes
  Mtc_0492: putative EndoIII-related endonuclease [K10773; EC 3.2.2.-, 4.2.99.18]
  mpg (Mtc_0650): DNA-3-methyladenine glycosylase (3mg) [K03652; EC 3.2.2.21]
  pcn (Mtc_1270): monomeric archaeal DNA polymerase sliding clamp [K04802]
  fen (Mtc_2464): flap endonuclease 1 [K04799; EC 3.1.-.-]
  lig1 (Mtc_2230): DNA ligase I, ATP-dependent (dnl1) [K10747; EC 6.5.1.1, 6.5.1.6, 6.5.1.7]
  Mtc_2083: uracil-DNA glycosylase, family 4 [K21929; EC 3.2.2.27]
  Mtc_1718: Endonuclease IV [K01151; EC 3.1.21.2]
  recJ-1 (Mtc_0055): Single-stranded DNA-specific exonuclease (RecJ-like) [K07462; EC 3.1.-.-]
  recJ-3 (Mtc_1949): Single-stranded DNA-specific exonuclease (RecJ-like) [K07462; EC 3.1.-.-]
  recJ-2 (Mtc_0954): Single-stranded DNA-specific exonuclease (RecJ-like) [K07462; EC 3.1.-.-]
